# Vesicle trafficking > post-Golgi trafficking > clathrin coated vesicle (CCV) machinery > AP-1 trans-Golgi network cargo adaptor complex > medium subunit mu (AP1M)

Organism: Trochodendron aralioides
Source: MapMan bin assignment (PLAZA 5.0)

Genes assigned to this bin (3):
- TAR622G1361
- TAR374G0932
- TAR629G1405

Identifier: 22.3.1.2.3
Parent bin: Vesicle trafficking > post-Golgi trafficking > clathrin coated vesicle (CCV) machinery > AP-1 trans-Golgi network cargo adaptor complex
